# Linoleic acid metabolism - Aotus nancymaae (Ma's night monkey)
KEGG pathway anan00591
Organism: Aotus nancymaae (Ma's night monkey) (Eukaryotes > Animals > Mammals > Primates)
The steps and any description are KEGG's general ones. This genome's genes are matched to them by orthology.
Class: Metabolism > Lipid metabolism

## Reactions
- Phosphatidylcholine => Linoleate. Phosphatidylcholine + H2O <=> 1-Acyl-sn-glycero-3-phosphocholine + Linoleate (R07064, EC 3.1.1.4). Catalysed by secretory phospholipase A2: PLA2G12A (105706279), PLA2G2F (105708417), PLA2G2A (105708624), PLA2G5 (105708634), PLA2G2E (105708647), PLA2G2D (105708970), 105717841, PLA2G12B (105722625), PLA2G1B (105728898), PLA2G3 (105730269); phospholipase B1, membrane-associated: PLB1 (105733082); cytosolic phospholipase A2: PLA2G4F (105710076), PLA2G4A (105711755), PLA2G4D (105724074), PLA2G4E (105724095), PLA2G4B (105724098); calcium-independent phospholipase A2: PLA2G6 (105721747); HRAS-like suppressor 3: PLAAT2 (105724375), PLAAT3 (105724499).
- Linoleate => (9Z,11E)-(13S)-13-Hydroperoxyoctadeca-9,11-dienoic acid. Linoleate + Oxygen <=> (9Z,11E)-(13S)-13-Hydroperoxyoctadeca-9,11-dienoic acid (R03626, EC 1.13.11.33). Catalysed by arachidonate 15-lipoxygenase: ALOX15 (105714417).
- Linoleate => 9(10)-EpOME. Linoleate + Oxygen + NADPH + H+ <=> 9(10)-EpOME + NADP+ + H2O (R07055, EC 1.14.14.1, 1.14.14.-). Catalysed by cytochrome P450 family 2 subfamily C: CYP2C76 (105708280); cytochrome P450 family 2 subfamily E1: CYP2E1 (105732195); cytochrome P450 family 2 subfamily J: CYP2J2 (105710194); cytochrome P450 family 3 subfamily A4: CYP3A4 (105719456); cytochrome P450 family 2 subfamily C8: CYP2C8 (105708272).
- Linoleate => 12(13)-EpOME. Linoleate + Oxygen + NADPH + H+ <=> 12(13)-EpOME + NADP+ + H2O (R07056, EC 1.14.14.1, 1.14.14.-). Catalysed by cytochrome P450 family 2 subfamily C: CYP2C76; cytochrome P450 family 2 subfamily E1: CYP2E1; cytochrome P450 family 2 subfamily J: CYP2J2; cytochrome P450 family 3 subfamily A4: CYP3A4; cytochrome P450 family 2 subfamily C8: CYP2C8.
